Pathway: Pyruvate metabolism - Borreliella andersonii
KEGG pathway band00620
Organism: Borreliella andersonii (Prokaryotes > Bacteria > Spirochaetota > Borreliella)
Genes are placed on KEGG's reference pathway by orthology. The organism may not use every step.
Only part of this genome's gene assignments is listed here.
Class: Metabolism > Carbohydrate metabolism

Reactions:
  Acetyl-CoA <=> Acetyl phosphate. Acetyl-CoA + Orthophosphate <=> CoA + Acetyl phosphate (R00230, EC 2.3.1.8). Catalysed by phosphate acetyltransferase: pta (QIA45_02930).
  Phosphoenolpyruvate => Pyruvate. ATP + Pyruvate <=> ADP + Phosphoenolpyruvate (R00200, EC 2.7.1.40). Catalysed by pyruvate kinase: pyk (QIA45_01705).
  Acetyl phosphate => Acetate. Acetyl phosphate + H2O <=> Acetate + Orthophosphate (R00317, EC 3.6.1.7). Catalysed by acylphosphatase: QIA45_04275.
  Acetyl-CoA => Acetoacetyl-CoA. 2 Acetyl-CoA <=> CoA + Acetoacetyl-CoA (R00238, EC 2.3.1.9). Catalysed by acetyl-CoA C-acetyltransferase: QIA45_00530.
  Phosphoenolpyruvate => Pyruvate. Nucleoside triphosphate + Pyruvate <=> NDP + Phosphoenolpyruvate (R02320, EC 2.7.1.40). Catalysed by pyruvate kinase: pyk.
  (S)-Lactate <=> Pyruvate. (S)-Lactate + NAD+ <=> Pyruvate + NADH + H+ (R00703, EC 1.1.1.27). Catalysed by L-lactate dehydrogenase: QIA45_00420.

Modules complete in this genome:
  Phosphate acetyltransferase-acetate kinase pathway, acetyl-CoA => acetate (M00579)
